Pathway: Other types of O-glycan biosynthesis - Pseudactinotalea sp. HY158
KEGG pathway psei00514
Organism: Pseudactinotalea sp. HY158 (Prokaryotes > Bacteria > Actinomycetota > Pseudactinotalea)
The steps and any description are KEGG's general ones. This genome's genes are matched to them by orthology.
Class: Metabolism > Glycan biosynthesis and metabolism

O-linked glycosylation is the attachment of monosaccharides to the hydroxyl groups of amino acids, mostly serine and threonine, and is found in eukaryotes, archaea and bacteria. O-glycans exhibit diverse types of modifications where the innermost monosaccharide is N-acetylgalactosamine (map00512), mannose in mammals (map00515), and others (this map) including N-acetylglucosamine, fucose, glucose, galactose, mannose in yeast and arabinose in plants.

Reactions
* Dolichyl phosphate D-mannose + [Protein]-L-serine <=> Dolichyl phosphate + G13027 (R07620, EC 2.4.1.109). Catalysed by dolichyl-phosphate-mannose-protein mannosyltransferase: GCE65_03300.
